RNA processing > messenger ribonucleoparticle (mRNP) export
Magnolia biondii, MapMan bin assignment (PLAZA 5.0)

Identifier: 16.10
Parent bin: RNA processing
Child terms with annotated genes: RNA processing > messenger ribonucleoparticle (mRNP) export > TREX/THO mRNP trafficking complex (20); RNA processing > messenger ribonucleoparticle (mRNP) export > TREX-2 mRNP trafficking complex (5); RNA processing > messenger ribonucleoparticle (mRNP) export > mRNP remodeling (2)

RNA processing > messenger ribonucleoparticle (mRNP) export > TREX/THO mRNP trafficking complex (20):
MBI06_g02568_MAGBIO MBI03_g42615_MAGBIO MBI04_g09718_MAGBIO MBI04_g12191_MAGBIO MBI04_g07629_MAGBIO MBI17_g30524_MAGBIO MBI18_g21002_MAGBIO MBI17_g30523_MAGBIO MBI04_g06224_MAGBIO MBI06_g08472_MAGBIO MBI03_g05118_MAGBIO MBI04_g35655_MAGBIO MBI15_g06334_MAGBIO MBI14_g18542_MAGBIO MBI07_g07104_MAGBIO MBI01_g27634_MAGBIO MBI06_g12324_MAGBIO MBI05_g10363_MAGBIO MBI14_g42908_MAGBIO MBI19_g22663_MAGBIO

RNA processing > messenger ribonucleoparticle (mRNP) export > TREX-2 mRNP trafficking complex (5):
MBI05_g22074_MAGBIO, MBI01_g09956_MAGBIO, MBI15_g31119_MAGBIO, MBI05_g32639_MAGBIO, MBI13_g02376_MAGBIO

RNA processing > messenger ribonucleoparticle (mRNP) export > mRNP remodeling (2):
MBI04_g11451_MAGBIO MBI04_g13681_MAGBIO
